Organism: Zea mays HP301
Source: MaizeGDB_E2P2_HP301 E2P2 pathway table (computationally predicted pathway/genome database)

Reaction steps:
1. H+ + 4-coumarate + NADPH + dioxygen => trans-caffeate + H2O + NADP+ (EC 1.14.14.96)
   no enzyme is linked to this step in the database
2. S-adenosyl-L-methionine + trans-caffeate => H+ + ferulate + S-adenosyl-L-homocysteine (EC 2.1.1.68)
   enzyme: caffeate O-methyltransferase, encoded by Zm00027ab174810
3. H+ + ferulate + NADPH + dioxygen => 5-hydroxyferulate + H2O + NADP+ (EC 1.14.14)
   no enzyme is linked to this step in the database
4. S-adenosyl-L-methionine + 5-hydroxyferulate => H+ + sinapate + S-adenosyl-L-homocysteine (EC 2.1.1.68)
   no enzyme is linked to this step in the database

Genes (1): Zm00027ab174810

Pathway name: free phenylpropanoid acid biosynthesis

Identifier: PWY-2181
Pathway class: Cinnamate Biosynthesis
Linked pathways: sinapate -> sinapate ester biosynthesis; trans-cinnamate -> phenylpropanoid biosynthesis -> phenylpropanoid biosynthesis, initial reactions; 4-coumarate -> phenylpropanoid biosynthesis, initial reactions -> flavonoid biosynthesis
Evidence in the reference record: experimental
References: PMID 15725058, 15472080, 14729911

Summary (from the reference record of this pathway):
The pathway depicted here is believed of less significance in planta. The formation of hydroxycinnamic acids, at least ferulic acid and sinapic acid has been demonstrated not to occur via the free phenylpropanoid acids (this pathway) but via the metabolic sequence described in the ferulate amd sinapate biosynthesis (ferulate and sinapate biosynthesis). However, the existence of this pathway cannot entirely ruled out since mutants defective in the key enzyme presumably generating ferulic acid and sinapic acid [PMID 14729911] still possess small amounts of corresponding hydroxycinnamic acid esters. The free phenylpropanoid acid biosynthesis pathway generates simple hydroxycinnamic acids, containing the characteristic C6C3 phenylpropane skeleton, as found in cinnamic acids (cinnamic acid, caffeic acid, sinapic acid) and their descendants in the lignin biosynthetic route, coumaryl alcohol, coniferyl alcohol, and sinapyl alcohol. Moreover, the phenylpropanoid pathway is the origin of more complex secondary compounds such as flavonoids, isoflavonoids and stilbenes, formed by condensation with phenylpropanoids and malonyl coenzyme A. More compound classes derived from phenylpropanoids include sinapate esters, condendsed tannins, anthocyanins, coumarins, and benzoic acids. Some phenylpropanoids such as lignins, hydroxycinnamic acids and flavonoids are ubiquitous distributed in higher plants whereas other classes, like the isoflavonoids and stilbenes have a more restricted distribution within the plant kingdom. The functions of phenylpropanoid vary as much as their structural composition. Phenylpropanoids serve as pigments, phytoalexins, phytoanticipins, UV protectants and signal molecules between plant and microbes, they can polymerize and fulfill functions of cell wall stability, provide structures for evapotranspiration (lignin) and protect plants against loss of water (cutin, suberin). It has been argued for a long time that the enzymes of the phenylpropanoid pathway are organized in one or more enzyme complexes. Phenylpropanoid metabolism is largly unique to plants, and although quite complex one of the best-studied pathways in plants. There is now evidence for the coordinated expression of genes and enzymes, channeling intermediates into a controlled metabolic flux which triggers the subsequent pathways in a concerted manner [PMID 15725058]. Dixon's group [PMID 15472080] could demonstrate the existence of a multi-enzyme complex for the coordinated action of phenylalanine ammonia lyase (PAL) and cinnamte-4-hydroxylase (C4H) controlling the flux of intermediates in the phenylpropanoid biosynthesis.
